A KEGG organism pathway
Organism: Jatrophihabitans cynanchi (Prokaryotes > Bacteria > Actinomycetota > Jatrophihabitans)
Projected from a reference pathway through KEGG orthologs, so not all of it need apply to this organism.
Only part of this genome's gene assignments is listed here.

## Reaction sequence 1 (genes listed for only part of it)
(1) L-Tyrosine <=> 3-(4-Hydroxyphenyl)pyruvate. L-Tyrosine + 2-Oxoglutarate <=> 3-(4-Hydroxyphenyl)pyruvate + L-Glutamate (R00734, EC 2.6.1.1, 2.6.1.9). Catalysed by aspartate aminotransferase: M6B22_09090; histidinol-phosphate aminotransferase: hisC (M6B22_12215), M6B22_20230.
(2) 3-(4-Hydroxyphenyl)pyruvate => Homogentisate. 3-(4-Hydroxyphenyl)pyruvate + Oxygen <=> Homogentisate + CO2 (R02521, EC 1.13.11.27). Catalysed by 4-hydroxyphenylpyruvate dioxygenase: hppD (M6B22_12205).
(3) Homogentisate => 4-Maleylacetoacetate. Homogentisate + Oxygen <=> 4-Maleylacetoacetate (R02519, EC 1.13.11.5). Catalysed by homogentisate 1,2-dioxygenase: M6B22_00015.
(4) 4-Maleylacetoacetate => 4-Fumarylacetoacetate. Reaction R03181.
(5) 4-Fumarylacetoacetate => Acetoacetate + Fumarate. Acetoacetate + Fumarate <=> 4-Fumarylacetoacetate + H2O (R01364, EC 3.7.1.2). Catalysed by fumarylacetoacetase: fahA (M6B22_00025).

## Further reactions
- 3,4-Dihydroxy-L-phenylalanine => Dopamine. 3,4-Dihydroxy-L-phenylalanine <=> Dopamine + CO2 (R02080, EC 4.1.1.28). Catalysed by aromatic-L-amino-acid/L-tryptophan decarboxylase: M6B22_03260.
- L-Tyrosine => Tyramine. L-Tyrosine <=> Tyramine + CO2 (R00736, EC 4.1.1.28). Catalysed by aromatic-L-amino-acid/L-tryptophan decarboxylase: M6B22_03260.
- Tyramine => 4-Hydroxyphenylacetaldehyde. Tyramine + H2O + Oxygen <=> 4-Hydroxyphenylacetaldehyde + Ammonia + Hydrogen peroxide (R02382, EC 1.4.3.4). Catalysed by monoamine oxidase: M6B22_18455.
- Maleylpyruvate <=> 3-Fumarylpyruvate (R03868, EC 5.2.1.4). Catalysed by maleylpyruvate isomerase: M6B22_09900.
- 4-Hydroxyphenylacetaldehyde => 4-Hydroxyphenylethanol. 4-Hydroxyphenylethanol + NAD+ <=> 4-Hydroxyphenylacetaldehyde + NADH + H+ (R04304, EC 1.1.1.90). Catalysed by aryl-alcohol dehydrogenase: M6B22_10205.
- Succinate semialdehyde => Succinate. Succinate semialdehyde + NAD+ + H2O <=> Succinate + NADH + H+ (R00713, EC 1.2.1.16). Catalysed by succinate-semialdehyde dehydrogenase / glutarate-semialdehyde dehydrogenase: M6B22_03550, M6B22_09700, M6B22_11575.
- Succinate semialdehyde => Succinate. Succinate semialdehyde + NADP+ + H2O <=> Succinate + NADPH + H+ (R00714, EC 1.2.1.16, 1.2.1.79). Catalysed by succinate-semialdehyde dehydrogenase / glutarate-semialdehyde dehydrogenase: M6B22_03550, M6B22_09700, M6B22_11575.
- Dopamine => 3,4-Dihydroxyphenylacetaldehyde. Dopamine + H2O + Oxygen <=> 3,4-Dihydroxyphenylacetaldehyde + Ammonia + Hydrogen peroxide (R04300, EC 1.4.3.4). Catalysed by monoamine oxidase: M6B22_18455.
- 3-Methoxytyramine => 3-Methoxy-4-hydroxyphenylacetaldehyde. 3-Methoxytyramine + H2O + Oxygen <=> 3-Methoxy-4-hydroxyphenylacetaldehyde + Hydrogen peroxide + Ammonia (R04890, EC 1.4.3.4). Catalysed by monoamine oxidase: M6B22_18455.
- L-Noradrenaline => 3,4-Dihydroxymandelaldehyde. L-Noradrenaline + H2O + Oxygen <=> 3,4-Dihydroxymandelaldehyde + Ammonia + Hydrogen peroxide (R02532, EC 1.4.3.4). Catalysed by monoamine oxidase: M6B22_18455.
- L-Normetanephrine => 3-Methoxy-4-hydroxyphenylglycolaldehyde. L-Normetanephrine + H2O + Oxygen <=> 3-Methoxy-4-hydroxyphenylglycolaldehyde + Ammonia + Hydrogen peroxide (R04893, EC 1.4.3.4). Catalysed by monoamine oxidase: M6B22_18455.
- L-Adrenaline => 3,4-Dihydroxymandelaldehyde. L-Adrenaline + H2O + Oxygen <=> 3,4-Dihydroxymandelaldehyde + Methylamine + Hydrogen peroxide (R02919, EC 1.4.3.4). Catalysed by monoamine oxidase: M6B22_18455.
- L-Metanephrine => 3-Methoxy-4-hydroxyphenylglycolaldehyde. L-Metanephrine + H2O + Oxygen <=> 3-Methoxy-4-hydroxyphenylglycolaldehyde + Hydrogen peroxide + Methylamine (R04894, EC 1.4.3.4). Catalysed by monoamine oxidase: M6B22_18455.
- 3,4-Dihydroxyphenylethyleneglycol <=> 3,4-Dihydroxymandelaldehyde. 3,4-Dihydroxyphenylethyleneglycol + NAD+ <=> 3,4-Dihydroxymandelaldehyde + NADH + H+ (R04880, EC 1.1.1.1). Catalysed by alcohol dehydrogenase, propanol-preferring: M6B22_02635.

Name of this pathway: Tyrosine metabolism - Jatrophihabitans cynanchi
KEGG pathway jcy00350
Class: Metabolism > Amino acid metabolism
